Vesicle trafficking > post-Golgi trafficking > vesicle tethering > RAB-GTPase activities > C-class RAB GTPase
Tripterygium wilfordii, MapMan bin assignment (PLAZA 5.0)

Identifier: 22.3.4.1.3
Parent bin: Vesicle trafficking > post-Golgi trafficking > vesicle tethering > RAB-GTPase activities

Genes assigned to this bin (7):
- TWI79G1372
- TWI34G0732
- TWI15G0889
- TWI38G1883
- TWI53G1800
- TWI74G0278
- TWI74G1653
